Clusters of the STRING functional association network
Organism: Providencia stuartii

HTH domain AraC-type, conserved site, and Helix_turn_helix multiple antibiotic resistance protein: soxS_3, slyA, soxS_2, rhaR, soxS_1, rhaS, rob_1, APG50950.1, yabJ_2, tetD_1, BGK56_09595, rob_2, aarP, aaeB, APG51903.1, tetD_2, soxS_4
HTH domain AraC-type, conserved site, and PAS-associated, C-terminal: soxS_3, soxS_2, rhaR, soxS_1, rhaS, rob_1, BGK56_09595, aarP, tetD_2, soxS_4
Transcription regulator HTH, AraC- type: soxS_3, rhaR, rhaS, aarP, soxS_4
DNA repair complex, and 5-3 exonuclease: mutS, sbcD, sbcC, polA_2, mutL, ygdG, dinG
Mixed, incl. DNA binding HTH domain, AraC-type, and AzlC protein: APG49912.1, APG49913.1, ygaZ, dedA, truA, usg, ripA_3, APG50506.1, adiY, ydhC_1-2, ripA_3-2, ripA_2, APG53068.1, ynfA_1
Mixed, incl. Rhamnose metabolism, and tRNA pseudouridine synthesis: dedA, truA, usg, ripA_3, APG50506.1
Mixed, incl. AzlC protein, and Branched-chain amino acid transport, AzlD: APG49912.1, APG49913.1, ygaZ, APG53068.1, ynfA_1
Mixed, incl. Major facilitator superfamily, and Cation efflux system protein CusB, domain 1: tetA_1, ybbM_1, ybbL_1, pbuE, hsrA_1, yvoA_2, APG50144.1, APG50145.1, APG50146.1, APG50531.1, APG50532.1, bcr_1, emrB, yiaV, emrB_2, APG51796.1, hsrA_3, smvA, APG51888.1, hsrA_2, APG53228.1, stp, APG52735.1, emrB-2, APG52736.1, APG52737.1
Mixed, incl. Drug resistance transporter EmrB-like, and Cation efflux system protein CusB, domain 1: tetA_1, pbuE, hsrA_1, bcr_1, emrB, yiaV, emrB_2, APG51796.1, hsrA_3, smvA, APG51888.1, hsrA_2, APG53228.1, stp, APG52735.1, emrB-2, APG52736.1, APG52737.1
Mixed, incl. Drug resistance transporter EmrB-like, and Tetracycline resistance protein TetA/multidrug resistance protein MdtG: tetA_1, pbuE, hsrA_1, bcr_1, emrB, yiaV, emrB_2, APG51796.1, hsrA_3, smvA, APG51888.1, stp
Cation efflux system protein CusB, domain 1, and Drug resistance transporter EmrB-like: emrB, yiaV, emrB_2, APG51796.1, stp
Mixed, incl. Phosphate transport system permease protein 1, and Sulfite exporter TauE/SafE: ybbM_1, ybbL_1, yvoA_2, APG50144.1, APG50145.1, APG50146.1, APG50531.1, APG50532.1
Mixed, incl. Type 1 protein exporter, and AmpG-like permease/Acetyl-coenzyme A transporter 1: viuB, APG50009.1, cvaA, apxIB_1, APG50412.1, ampG_2, APG51176.1, APG51177.1, mltD, APG51211.1, mdlB, yheI, lrp_3, ampG_1, APG51233.1, fixL_2, APG51533.1, dmlR_5, APG51842.1, irtB, sseJ, nudK, ramA_2, mltA, apxIB_3, hlyD, apxIB_2
Mixed, incl. Type 1 protein exporter, and AmpG-like permease/Acetyl-coenzyme A transporter 1: viuB, APG50009.1, cvaA, apxIB_1, ampG_2, APG51176.1, APG51177.1, mdlB, yheI, lrp_3, ampG_1, APG51233.1, dmlR_5, APG51842.1, irtB, mltA, apxIB_3, hlyD, apxIB_2
Type 1 protein exporter, and Transcription regulator HTH, AsnC-type, conserved site: viuB, APG50009.1, cvaA, apxIB_1, mdlB, yheI, lrp_3, dmlR_5, APG51842.1, irtB, apxIB_3, hlyD, apxIB_2
Mixed, incl. Peptidase C39 family, and ATPase, type I secretion system, HlyB: viuB, APG50009.1, cvaA, apxIB_1, apxIB_3, hlyD, apxIB_2
Mixed, incl. AmpG-like permease/Acetyl-coenzyme A transporter 1, and RlpA-like domain superfamily: ampG_2, APG51176.1, APG51177.1, ampG_1, APG51233.1, mltA
Mixed, incl. PAS fold-3, and LysM domain superfamily: APG50412.1, mltD, APG51211.1, fixL_2, sseJ
Mixed, incl. Single-stranded DNA-binding protein, and DNA helicase, ATP-dependent, RecQ type: topA_1, APG51126.1, smf_2, recQ_2, ssb_2, recQ_1, deaD, ssb_1
Mixed, incl. Binding-protein-dependent transport system inner membrane component, and Peptide/nickel binding protein, MppA-type: gsiA_4, gsiA_3, sapC, sapB_2-2, dppA_1, APG49734.1, mppA, gsiA_2, gsiA_1, oppB, oppA_2, oppA_1, ppk, ppx, APG50191.1, gsiA_8, gsiA_7, dppC, dppB, dppA_3, gltK_1, yecS, fliY, phoU, pstB, pstA, pstC, pstS, gppA, APG52292.1, dppA_2, gsiC, gsiA_6, gsiA_5, lutR_1, pepA_1, artP, gltK_2, gltK_1-2, gltI, artM, artQ, artI, artP-2
Peptide transmembrane transporter activity, and Oligopeptide/dipeptide ABC transporter, C-terminal: gsiA_4, gsiA_3, sapC, sapB_2-2, dppA_1, mppA, gsiA_2, gsiA_1, oppB, oppA_2, oppA_1, gsiA_8, gsiA_7, dppC, dppB, dppA_3, APG52292.1, dppA_2, gsiC, gsiA_6, gsiA_5, lutR_1, pepA_1
Peptide transmembrane transporter activity, and Oligopeptide/dipeptide ABC transporter, C-terminal: gsiA_4, gsiA_3, sapC, sapB_2-2, dppA_1, mppA, gsiA_2, gsiA_1, oppB, oppA_2, oppA_1, gsiA_8, gsiA_7, dppC, dppB, dppA_3
Peptide/nickel binding protein, MppA-type, and Oligopeptide/dipeptide ABC transporter, C-terminal: mppA, gsiA_2, gsiA_1, oppB, oppA_2, oppA_1, gsiA_8, gsiA_7, dppC, dppB, dppA_3
Solute-binding protein family 5, conserved site, and Oligopeptide/dipeptide ABC transporter, C-terminal: gsiA_2, gsiA_1, oppB, oppA_2, oppA_1
Oligopeptide/dipeptide transporter, C-terminal region, and Peptide transmembrane transporter activity: gsiA_8, gsiA_7, dppC, dppB, dppA_3
Cationic antimicrobial peptide (CAMP) resistance: gsiA_4, gsiA_3, sapC, sapB_2-2, dppA_1
Mixed, incl. Peptidase M42, domain 2, and ABC transporter type 1, GsiC-like, N-terminal domain: dppA_2, gsiC, gsiA_6, gsiA_5, lutR_1, pepA_1
Mixed, incl. Amino acid ABC transporter, permease protein, 3-TM domain, and Phosphate transport: ppk, ppx, APG50191.1, gltK_1, yecS, fliY, phoU, pstB, pstA, pstC, pstS, gppA, artP, gltK_2, gltK_1-2, gltI, artM, artQ, artI, artP-2
Amino acid ABC transporter, permease protein, 3-TM domain, and Bacterial periplasmic substrate-binding proteins: gltK_1, yecS, fliY, artP, gltK_2, gltK_1-2, gltI
Phosphate transport: phoU, pstB, pstA, pstC, pstS
Mixed, incl. ABC-2 transporter, and Membrane fusion protein, biotin-lipoyl like domain: BGK56_00975, yegP, APG49652.1, macA_1, ybhF_1, yhhJ_1, ydjA, yadH, drrA, yehT, yehU, APG52211.1, yhhJ_2, APG52213.1, APG52844.1, ybhR, ybhS, ybhF_2, macA_3, acnR, rhlE, dus_1, APG52871.1, APG52978.1
Mixed, incl. ABC-2 transporter, and Membrane fusion protein, biotin-lipoyl like domain: macA_1, ybhF_1, yhhJ_1, yadH, drrA, yehT, yehU, APG52211.1, yhhJ_2, APG52213.1, ybhR, ybhS, ybhF_2, macA_3, acnR
ABC-2 transporter, and Membrane fusion protein, biotin-lipoyl like domain: macA_1, ybhF_1, yhhJ_1, yadH, drrA, ybhR, ybhS, ybhF_2, macA_3, acnR
ABC-2 family transporter protein, and Xenobiotic transmembrane transport: ybhR, ybhS, ybhF_2, macA_3, acnR
ABC-2 type transporter, and Domain present in phytochromes and cGMP-specific phosphodiesterases.: yehT, yehU, APG52211.1, yhhJ_2, APG52213.1
Mixed, incl. tryptophan-tRNA ligase activity, and Phosphotransferase enzyme family: yegP, APG49652.1, rhlE, dus_1, APG52871.1
Mixed, incl. ABC transporter, TroCD-like, and Adhesion lipoprotein: mntB_2, mntB_2-2, APG49656.1, APG49657.1, emtA_2, zinT, APG49830.1, znuB, znuC, znuA, zur, APG51889.1, fur, fldA, APG52984.1, yccU
ABC transporter, TroCD-like, and Adhesion lipoprotein: mntB_2, mntB_2-2, APG49656.1, APG49657.1, zinT, znuB, znuC, znuA
Nucleotide excision repair, and Damaged DNA binding: uvrC, mfd, ligA, recN, recA, dinB, radA, uvrA, recX, lexA, ligB, rep, uvrD, polB, uvrB, sulA
Mixed, incl. Ferric-uptake regulator, and Flavodoxin domain: zur, APG51889.1, fur, fldA, APG52984.1, yccU
